A KEGG organism pathway
Organism: Leptolinea sp. HRD-7 (Prokaryotes > Bacteria > Chloroflexota > Leptolinea)
The steps and any description are KEGG's general ones. This genome's genes are matched to them by orthology.

Reactions:
- L-Glutamate => L-Glutamyl 5-phosphate. ATP + L-Glutamate <=> ADP + L-Glutamyl 5-phosphate (R00239, EC 2.7.2.11). Catalysed by glutamate 5-kinase: proB (hrd7_20800).
- L-Glutamyl 5-phosphate => L-Glutamate 5-semialdehyde. L-Glutamate 5-semialdehyde + Orthophosphate + NADP+ <=> L-Glutamyl 5-phosphate + NADPH + H+ (R03313, EC 1.2.1.41). Catalysed by glutamate-5-semialdehyde dehydrogenase: proA (hrd7_20790).

Name of this pathway: Carbapenem biosynthesis - Leptolinea sp. HRD-7
KEGG pathway lek00332
Class: Metabolism > Biosynthesis of other secondary metabolites

Carbapenems are broad-spectrum beta-lactam antibiotics, which are often considered as the antibiotics of last resort. A naturally occurring carbapenem, thienamycin, was first discovered in Streptomyces cattleya. This diagram shows how a simple carbapenem, carbapenem-3-carboxylate, is synthesized from malonyl-CoA and pyrroline-5-carboxylate. For structurally complex carbapenems, such as thienamycin, olivanic acid, epi-thienamycin and carbapenems of the OA-6129 group, uncertainty remains about the mechanism and timing for the inversion of the C-5 carbapenam bridgehead, the desaturation of the C-2/C-3 bond and the attachment of the C-2 and C-6 side chains.
